Organism: Cardamine hirsuta
Source: MapMan bin assignment (PLAZA 5.0)

Genes assigned to this bin (8):
CARHR121870, CARHR273260, CARHR163630, CARHR154770, CARHR132050, CARHR154290, CARHR007630, CARHR273610

MapMan bin: Chromatin organisation > chromatin structure > DNA wrapping > histone (H4)
Identifier: 12.1.1.4
Parent bin: Chromatin organisation > chromatin structure > DNA wrapping
